Folate biosynthesis in Cylindrospermopsis raciborskii N8

Genome GCF_018139025.1 (Cyanobacteriota); 8 of 9 orthologous groups present.

- FolE, GTP cyclohydrolase I (COG0302; EC 3.5.4.16): J9B92_RS03640 (WP_057179080.1, 235 aa)
  GTP + H2O = 7,8-dihydroneopterin 3'-triphosphate + formate + H(+)
- NIF3, GTP cyclohydrolase II (COG0327; EC 3.5.4.16): J9B92_RS16520 (WP_187707074.1, 262 aa)
  GTP + H2O = 7,8-dihydroneopterin 3'-triphosphate + formate + H(+)
- PhoA, Alkaline phosphatase (COG1785; EC 3.1.3.1): J9B92_RS14985 (WP_211941922.1, 637 aa)
  a phosphate monoester + H2O = an alcohol + phosphate
- FolB, Dihydroneopterin aldolase (COG1539; EC 4.1.2.25): J9B92_RS04150 (WP_057177857.1, 124 aa)
  7,8-dihydroneopterin = 6-hydroxymethyl-7,8-dihydropterin + glycolaldehyde
- FolK, 7,8-dihydro-6-hydroxymethylpterin-pyrophosphokinase (COG0801; EC 2.7.6.3): J9B92_RS11545 (WP_057177425.1, 173 aa)
  6-hydroxymethyl-7,8-dihydropterin + ATP = (7,8-dihydropterin-6-yl)methyl diphosphate + AMP + H(+)
- FolP, Dihydropteroate synthase (COG0294; EC 2.5.1.15): J9B92_RS05510 (WP_006278591.1, 127 aa), J9B92_RS11170 (WP_006276422.1, 282 aa)
  (7,8-dihydropterin-6-yl)methyl diphosphate + 4-aminobenzoate = 7,8-dihydropteroate + diphosphate
- FolC, Folylpolyglutamate synthase/Dihydrofolate synthase (COG0285; EC 6.3.2.12;EC 6.3.2.17): J9B92_RS17170 (WP_211942004.1, 462 aa)
  7,8-dihydropteroate + L-glutamate + ATP = 7,8-dihydrofolate + ADP + phosphate + H(+); (6S)-5,6,7,8-tetrahydrofolyl-(gamma-L-Glu)(n) + L-glutamate + ATP = (6S)-5,6,7,8-tetrahydrofolyl-(gamma-L-Glu)(n+1) + ADP + phosphate + H(+)
- FolA, Dihydrofolate reductase (COG0262; EC 1.5.1.3): J9B92_RS01580 (WP_211942071.1, 166 aa)
  (6S)-5,6,7,8-tetrahydrofolate + NADP(+) = 7,8-dihydrofolate + NADPH + H(+)
Not found in this genome: FolE2 (COG1469)
